Organism: Actinomyces howellii. Proteins placed by automatic annotation (unreviewed entries).

Sub-pathway: 5-phospho-alpha-D-ribose 1-diphosphate from D-ribose 5-phosphate (route I)
Step 1 of 1: ribose-phosphate diphosphokinase (EC 2.7.6.1). Genes: prs (NCTC11636_02166, A0A3S4SP38)
  D-ribose 5-phosphate + ATP = 5-phospho-alpha-D-ribose 1-diphosphate + AMP + H(+) [RHEA:15609]

Pathway: 5-phospho-alpha-D-ribose 1-diphosphate biosynthesis (metabolic intermediate biosynthesis) in Actinomyces howellii.
